methylerythritol phosphate pathway II in Candidatus Merdicola faecigallinarum
Subsystem of Merdicola_faecigallinarum_corn_gapFilled_adapted (ParkinsonLab/Chicken_microbiome), a genome-scale metabolic model of Candidatus Merdicola faecigallinarum. It holds 7 reactions and 4 genes.

- H+ + Pyruvate + Glyceraldehyde3-phosphate => CO2 + 1-deoxy-D-xylulose5-phosphate in the cytosol. 1-Deoxy-D-xylulose-5-phosphate pyruvate-lyase (carboxylating) (EC 2.2.1.7, 4.1.3.37), encoded by k141_121_6198_7982 or k141_155_1848_3692.
- 2-C-methyl-D-erythritol2-4-cyclodiphosphate + Protein dithiol => H2O + 1-Hydroxy-2-methyl-2-butenyl 4-diphosphate + Protein disulfide in the cytosol. (E)-4-hydroxy-3-methylbut-2-en-1-yl-diphosphate:protein-disulfide (EC 1.17.7.1, 1.17.4.3), encoded by k141_220_21669_22712.
- H+ + NADPH + 1-Hydroxy-2-methyl-2-butenyl 4-diphosphate => H2O + NADP + Isopentenyldiphosphate in the cytosol. isopentenyl-diphosphate:NAD(P)+ oxidoreductase (EC 1.17.7.4, 1.17.1.2), encoded by k141_221_20338_19298.
- H+ + NADPH + 1-Hydroxy-2-methyl-2-butenyl 4-diphosphate => H2O + NADP + DMAPP in the cytosol. dimethyallyl diphosphate:NADP+ oxidoreductase (EC 1.17.7.4, 1.17.1.2), encoded by k141_221_20338_19298.
- H2O + NAD + DMAPP => H+ + NADH + 1-Hydroxy-2-methyl-2-butenyl 4-diphosphate in the cytosol. 1-hydroxy-2-methyl-2-(E)-butenyl 4-diphosphate reductase (dmpp) (EC 1.17.7.4, 1.17.1.2), encoded by k141_221_20338_19298.
- H+ + NADH + 1-Hydroxy-2-methyl-2-butenyl 4-diphosphate => H2O + NAD + Isopentenyldiphosphate in the cytosol. isopentenyl-diphosphate:NAD+ oxidoreductase (EC 1.17.7.4, 1.17.1.2), encoded by k141_221_20338_19298.
- 2 H+ + 2-C-methyl-D-erythritol2-4-cyclodiphosphate + 2 Reducedferredoxin => H2O + 1-Hydroxy-2-methyl-2-butenyl 4-diphosphate + 2 Oxidizedferredoxin in the cytosol. (E)-4-hydroxy-3-methylbut-2-enyl-diphosphate synthase (EC 1.17.7.3), encoded by k141_220_21669_22712.

Genes: k141_121_6198_7982, k141_155_1848_3692, k141_221_20338_19298, k141_220_21669_22712